One subsystem of Psychrobacter_glaciei_A18_bc62_testmultiplegenomes (TheMEMOLab/SalmonMicrobialGenomeAtlas_SMGA), a genome-scale metabolic model of Psychrobacter glaciei: 12 reactions and 12 genes.
The model file names no subsystems; reactions are grouped by the subsystem or pathway that their identifiers have in BiGG, VMH, KEGG or MetaCyc, so a group may be only a fragment of its pathway.

reaction | equation | compartment | EC | gene rule | PMID
GTP 8 9 hydrolase | H2O + GTP => Formamidopyrimidine nucleoside triphosphate | cytosol | 3.5.4.16 | Psychrobacter_glaciei_A18_bc62__testmultiplegenomes.RAST.CDS.1020 | -
formamidopyrimidine nucleoside triphosphate amidohydrolase | H2O + Formamidopyrimidine nucleoside triphosphate <=> H+ + Formate + 2,5-Diaminopyrimidine nucleoside triphosphate | cytosol | 3.5.4.16 | Psychrobacter_glaciei_A18_bc62__testmultiplegenomes.RAST.CDS.1020 | -
2 5 Diaminopyrimidine nucleoside triphosphate mutase | 2,5-Diaminopyrimidine nucleoside triphosphate <=> 2,5-Diamino-6-(5-triphosphoryl-3,4-trihydroxy-2-oxopentyl)- amino-4-oxopyrimidine | cytosol | 3.5.4.16 | Psychrobacter_glaciei_A18_bc62__testmultiplegenomes.RAST.CDS.1020 | -
2 Amino 4 hydroxy 6 erythro 1 2 3 trihydroxypropyl dihydropteridine triphosphate hydrolase | 2,5-Diamino-6-(5-triphosphoryl-3,4-trihydroxy-2-oxopentyl)- amino-4-oxopyrimidine => H2O + 2-Amino-4-hydroxy-6-(erythro-1,2,3-trihydroxypropyl)dihydropteridine triphosphate | cytosol | 3.5.4.16 | Psychrobacter_glaciei_A18_bc62__testmultiplegenomes.RAST.CDS.823 or Psychrobacter_glaciei_A18_bc62__testmultiplegenomes.RAST.CDS.1020 | -
2 Amino 4 hydroxy 6 erythro 1 2 3 trihydroxypropyl dihydropteridine triphosphate phosphohydrolase alkaline optimum | 3 H2O + 2-Amino-4-hydroxy-6-(erythro-1,2,3-trihydroxypropyl)dihydropteridine triphosphate => 3 H+ + 3 Phosphate + Dihydroneopterin | cytosol | 3.1.3.1 | (Psychrobacter_glaciei_A18_bc62__testmultiplegenomes.RAST.CDS.2772 or Psychrobacter_glaciei_A18_bc62__testmultiplegenomes.RAST.CDS.1422) or Psychrobacter_glaciei_A18_bc62__testmultiplegenomes.RAST.CDS.1692 | -
2 amino 4 hydroxy 6 D erythro 1 2 3 trihydroxypropyl 7 8 dihydropteridine glycolaldehyde lyase | Dihydroneopterin <=> 6-hydroxymethyl dihydropterin + Glycolaldehyde | cytosol | 4.1.2.25 | Psychrobacter_glaciei_A18_bc62__testmultiplegenomes.RAST.CDS.1324 | -
2 amino 4 hydroxy 6 hydroxymethyl 7 8 dihydropteridine 4 aminobenzoate 2 amino 4 hydroxydihydropteridine 6 methenyltransferase | 4-Aminobenzoate + 6-hydroxymethyl dihydropterin <=> H2O + Dihydropteroate | cytosol | 2.5.1.15 | Psychrobacter_glaciei_A18_bc62__testmultiplegenomes.RAST.CDS.260 or Psychrobacter_glaciei_A18_bc62__testmultiplegenomes.RAST.CDS.2557 | -
7 8 dihydropteroate L glutamate ligase ADP forming | ATP + L-Glutamate + Dihydropteroate => H+ + ADP + Phosphate + 7,8-Dihydrofolate | cytosol | 6.3.2.12, 6.3.2.17 | Psychrobacter_glaciei_A18_bc62__testmultiplegenomes.RAST.CDS.2071 and Psychrobacter_glaciei_A18_bc62__testmultiplegenomes.RAST.CDS.2071 | -
ATP 2 amino 4 hydroxy 6 hydroxymethyl 7 8 dihydropteridine 6 pyrophosphotransferase | ATP + 6-hydroxymethyl dihydropterin => H+ + AMP + 6-hydroxymethyl-dihydropterin pyrophosphate | cytosol | 2.7.6.3 | Psychrobacter_glaciei_A18_bc62__testmultiplegenomes.RAST.CDS.2557 | -
2 amino 4 hydroxy 6 hydroxymethyl 7 8 dihydropteridine diphosphate 4 aminobenzoate 2 amino 4 hydroxydihydropteridine 6 methenyltransferase | 4-Aminobenzoate + 6-hydroxymethyl-dihydropterin pyrophosphate => H+ + Diphosphate + Dihydropteroate | cytosol | 2.5.1.15 | Psychrobacter_glaciei_A18_bc62__testmultiplegenomes.RAST.CDS.260 or Psychrobacter_glaciei_A18_bc62__testmultiplegenomes.RAST.CDS.2557 | -
chorismate L glutamine aminotransferase | L-Glutamine + Chorismate <=> L-Glutamate + 4-amino-4-deoxychorismate | cytosol | 2.6.1.85 | Psychrobacter_glaciei_A18_bc62__testmultiplegenomes.RAST.CDS.1003 or Psychrobacter_glaciei_A18_bc62__testmultiplegenomes.RAST.CDS.75 | -
4 amino 4 deoxychorismate pyruvate lyase | 4-amino-4-deoxychorismate => H+ + Pyruvate + 4-Aminobenzoate | cytosol | 4.1.3.38 | Psychrobacter_glaciei_A18_bc62__testmultiplegenomes.RAST.CDS.2526 | -

Subsystem: Folate biosynthesis